Organism: Photobacterium malacitanum. Proteins placed by automatic annotation (unreviewed entries).

Sub-pathway: L-valine from pyruvate
Step 1 of 4: acetolactate synthase (EC 2.2.1.6). Genes: ilvH (PMAL9190_03090, A0A1Y6MLZ6), ilvI (PMAL9190_03089, A0A1Y6MM67), ilvG (PMAL9190_03584, A0A1Y6MRL3)
  2 pyruvate + H(+) = (2S)-2-acetolactate + CO2 [RHEA:25249]
Step 2 of 4: ketol-acid reductoisomerase (NADP(+)) (EC 1.1.1.86); ketol-acid reductoisomerase [NAD(P)(+)] (EC 1.1.1.383). Genes: ilvC (PMAL9190_02889, A0A1Y6MLB1)
  (2R)-2,3-dihydroxy-3-methylbutanoate + NADP(+) = (2S)-2-acetolactate + NADPH + H(+) [RHEA:22068]
  (2R,3R)-2,3-dihydroxy-3-methylpentanoate + NADP(+) = (S)-2-ethyl-2-hydroxy-3-oxobutanoate + NADPH + H(+) [RHEA:13493]
Step 3 of 4: dihydroxy-acid dehydratase (EC 4.2.1.9). Genes: ilvD (PMAL9190_03587, A0A1Y6MPM5)
  (2R,3R)-2,3-dihydroxy-3-methylpentanoate = (S)-3-methyl-2-oxopentanoate + H2O [RHEA:27694]
  (2R)-2,3-dihydroxy-3-methylbutanoate = 3-methyl-2-oxobutanoate + H2O [RHEA:24809]
Step 4 of 4: branched-chain-amino-acid transaminase (EC 2.6.1.42). Genes: ilvE (PMAL9190_03586, A0A1Y6MQ04)
  L-isoleucine + 2-oxoglutarate = (S)-3-methyl-2-oxopentanoate + L-glutamate [RHEA:24801]
  L-valine + 2-oxoglutarate = 3-methyl-2-oxobutanoate + L-glutamate [RHEA:24813]
  L-leucine + 2-oxoglutarate = 4-methyl-2-oxopentanoate + L-glutamate [RHEA:18321]

Pathway: L-valine biosynthesis (amino-acid biosynthesis) in Photobacterium malacitanum.
